Carbohydrate-active enzymes of one genome, by CAZy family (locus or protein name [GenBank protein]).
Glycoside Hydrolases (GH) in 4 proteins; GlycosylTransferases (GT) in 28 proteins; Carbohydrate Esterases (CE) in 1 proteins; Carbohydrate-Binding Modules (CBM) in 1 proteins

GH23 (1): GR341_04115 [WFB03878.1]
GH23+CBM50 (1): GR341_03295 [WFB02804.1]
GHnc (2): GR341_09275 [WFB03940.1]; GR341_08125 [WFB03656.1]
GT2 (6): GR341_07545 [WFB03557.1]; GR341_06015 [WFB03281.1]; GR341_06075 [WFB03292.1]; GR341_07605 [WFB03566.1]; GR341_05965 [WFB03271.1]; GR341_07600 [WFB03565.1]
GT2+GT2 (1): GR341_06000 [WFB03278.1]
GT4 (4): GR341_05950 (PglA) [WFB03268.1]; GR341_05970 [WFB03272.1]; GR341_06005 [WFB03279.1]; GR341_05960 [WFB03270.1]
GT8 (2): GR341_07515 (fragment) [WFB03909.1]; GR341_06010 [WFB03280.1]
GT9 (2): GR341_05990 (WaaC) [WFB03276.1]; GR341_06080 (WaaF) [WFB03293.1]
GT11 (1): GR341_06045 [WFB03287.1]
GT19 (1): GR341_01530 [WFB02481.1]
GT25 (1): GR341_06085 [WFB03902.1]
GT28 (1): GR341_05425 (MurG) [WFB03179.1]
GT30 (1): GR341_03525 [WFB02845.1]
GT51 (2): GR341_02650 [WFB02685.1]; GR341_01175 (PbpC) [WFB02412.1]
GT66 (1): GR341_05955 [WFB03269.1]
GT107+GT107 (1): GR341_07490 [WFB03552.1]
GT119 (2): GR341_02910 [WFB02733.1]; GR341_05420 (FtsW) [WFB03178.1]
GTnc (2): GR341_07610 [WFB03567.1]; GR341_07010 (PseG) [WFB03461.1]
CE11 (1): GR341_08625 [WFB03751.1]

Name of this entry: Campylobacter coli QL_1_15.